(S)-3-hydroxy-3-methylglutaryl-CoA degradation in Naegleria gruberi

Class: Metabolic intermediate metabolism. Proteins placed by automatic annotation (unreviewed entries).

Sub-pathway: acetoacetate from (S)-3-hydroxy-3-methylglutaryl-CoA
Step 1 of 1: hydroxymethylglutaryl-CoA lyase (EC 4.1.3.4). Genes: NAEGRDRAFT_80885 (D2VQL9)
  (3S)-3-hydroxy-3-methylglutaryl-CoA = acetoacetate + acetyl-CoA [RHEA:24404]
